# Tp2g13920 targets

Organism: Thellungiella parvula
Source: PlantRegMap
Method: promoter motif matches that lie in conserved elements or pass the FunTFBS conservation filter

Targets with a functional binding site (FunTFBS) (80):
Tp1g03430, Tp1g06930, Tp1g08320, Tp1g08330, Tp1g08560, Tp1g12900, Tp1g17350, Tp1g21190, Tp1g21450, Tp1g24250, Tp1g29670, Tp2g01320, Tp2g04750, Tp2g10970, Tp2g11810, Tp2g13920, Tp2g14170, Tp2g14740, Tp2g16570, Tp2g18370, Tp2g18680, Tp2g20740, Tp2g20750, Tp2g24030, Tp2g24040,
Tp2g25240, Tp3g00130, Tp3g05030, Tp3g06690, Tp3g07150, Tp3g08840, Tp3g09110, Tp3g10530, Tp3g16620, Tp3g17760, Tp3g19430, Tp3g19980, Tp3g20710, Tp3g29900, Tp3g33030, Tp3g34100, Tp3g34110, Tp4g01280, Tp4g14500, Tp4g15850, Tp4g16080, Tp4g16090, Tp4g22630, Tp4g23270, Tp4g23920,
Tp4g24630, Tp4g27920, Tp4g27950, Tp5g00350, Tp5g00550, Tp5g02410, Tp5g04370, Tp5g06440, Tp5g06570, Tp5g08740, Tp5g10590, Tp5g14030, Tp5g14720, Tp5g27350, Tp5g29190, Tp5g30370, Tp5g30390, Tp6g04570, Tp6g05660, Tp6g12480, Tp6g30990, Tp6g34750, Tp6g34760, Tp6g38190, Tp7g03850,
Tp7g16090, Tp7g22450, Tp7g31970, Tp7g33170, Tp7g33830

Targets with a motif in a conserved element (197):
Tp1g00020, Tp1g00090, Tp1g01140, Tp1g01710, Tp1g02870, Tp1g04010, Tp1g04260, Tp1g06890, Tp1g07890, Tp1g08300, Tp1g08990, Tp1g09400, Tp1g09480, Tp1g09760, Tp1g10700, Tp1g11570, Tp1g12830, Tp1g13810, Tp1g15280, Tp1g16220, Tp1g18530, Tp1g19160, Tp1g19440, Tp1g21680, Tp1g22060,
Tp1g22070, Tp1g24670, Tp1g27600, Tp1g28360, Tp1g28750, Tp1g28770, Tp1g30260, Tp1g32730, Tp1g38210, Tp1g38720, Tp1g40280, Tp2g02180, Tp2g02780, Tp2g11900, Tp2g12370, Tp2g12680, Tp2g15840, Tp2g16080, Tp2g16240, Tp2g18250, Tp2g19170, Tp2g19390, Tp2g21940, Tp2g22060, Tp2g23180,
Tp2g23540, Tp2g24180, Tp2g26710, Tp2g27180, Tp2g27600, Tp2g28270, Tp2g28290, Tp2g28510, Tp2g28570, Tp2g28710, Tp2g28770, Tp2g29570, Tp2g30140, Tp2g30200, Tp2g30740, Tp3g00700, Tp3g01620, Tp3g02600, Tp3g03710, Tp3g06810, Tp3g07380, Tp3g08960, Tp3g12170, Tp3g13840, Tp3g14390,
Tp3g14750, Tp3g15740, Tp3g16220, Tp3g16230, Tp3g17800, Tp3g28400, Tp3g30510, Tp3g32490, Tp3g33050, Tp3g33060, Tp3g33890, Tp4g00110, Tp4g00360, Tp4g00930, Tp4g01040, Tp4g02810, Tp4g05710, Tp4g13130, Tp4g14130, Tp4g14140, Tp4g14930, Tp4g15760, Tp4g17810, Tp4g17910, Tp4g18500,
Tp4g19860, Tp4g20060, Tp4g20430, Tp4g21020, Tp4g21910, Tp4g22090, Tp4g22100, Tp4g22600, Tp4g22610, Tp4g23790, Tp4g23970, Tp4g26260, Tp4g27890, Tp5g00030, Tp5g00600, Tp5g01040, Tp5g02110, Tp5g02220, Tp5g02620, Tp5g03370, Tp5g03590, Tp5g04430, Tp5g05320, Tp5g07550, Tp5g07740,
Tp5g07800, Tp5g10320, Tp5g12560, Tp5g14050, Tp5g14280, Tp5g14700, Tp5g19610, Tp5g20520, Tp5g21520, Tp5g24560, Tp5g27150, Tp5g28210, Tp5g28370, Tp5g28640, Tp5g31850, Tp5g33680, Tp5g35100, Tp6g00300, Tp6g01540, Tp6g01880, Tp6g03320, Tp6g03800, Tp6g05150, Tp6g07380, Tp6g08400,
Tp6g09510, Tp6g13210, Tp6g13940, Tp6g14780, Tp6g15100, Tp6g16110, Tp6g16320, Tp6g19890, Tp6g19900, Tp6g19910, Tp6g21080, Tp6g22880, Tp6g25120, Tp6g27470, Tp6g29230, Tp6g30390, Tp6g31830, Tp6g32420, Tp6g32730, Tp6g34050, Tp6g34060, Tp6g34130, Tp6g34390, Tp6g35560, Tp6g37210,
Tp6g37230, Tp6g38020, Tp6g40490, Tp7g00170, Tp7g01430, Tp7g07700, Tp7g16350, Tp7g16600, Tp7g17070, Tp7g22720, Tp7g22970, Tp7g23650, Tp7g24710, Tp7g25190, Tp7g28650, Tp7g30100, Tp7g33360, Tp7g33930, Tp7g33940, Tp7g34680, Tp7g36270, Tp7g36880
